Organism: Apolygus lucorum. Proteins placed by automatic annotation (unreviewed entries).

Sub-pathway: AMP from adenine
Step 1 of 1: adenine phosphoribosyltransferase (EC 2.4.2.7). Genes: GE061_010234 (A0A6A4JVL4)
  AMP + diphosphate = 5-phospho-alpha-D-ribose 1-diphosphate + adenine [RHEA:16609]

Pathway: AMP biosynthesis via salvage pathway (purine metabolism) in Apolygus lucorum.
